vernolate biosynthesis II

Organism: Zea mays
Source: CornCyc table of 20230103 (computationally predicted pathway/genome database)

Steps:
1. 1-palmitoyl-2-linoleoyl-phosphatidylcholine + a reduced [NADPH-hemoprotein reductase] + dioxygen => 1-palmitoyl-2-vernoloyl-phosphatidylcholine + an oxidized [NADPH-hemoprotein reductase] + H2O (EC 1.14.14.M33; RXN-11671)
   enzyme: linoleate epoxidase, encoded by Zm00001eb043620, Zm00001eb084190, Zm00001eb124640, Zm00001eb124650, Zm00001eb172950, Zm00001eb224350, Zm00001eb225160, Zm00001eb363650

Genes (8): Zm00001eb043620, Zm00001eb084190, Zm00001eb124640, Zm00001eb124650, Zm00001eb172950, Zm00001eb224350, Zm00001eb225160, Zm00001eb363650

Identifier: PWY-7634
Synonyms: vernolic acid biosynthesis II
Pathway class: Vernolate Biosynthesis
Linked pathways: a [glycerolipid]-linoleate -> linoleate biosynthesis I (plants)
Expected taxonomic range: Viridiplantae
Expected taxonomic range: Viridiplantae
References: PMID 8267615, 8489257, 11842164, 9572738

Summary (from the reference record of this pathway):
General Background Vernolate (vernolic acid) is an unusual fatty acid with an 18-carbon chain that contains a cis double bond at position 9 and an epoxy group at positions 12-13. This unusual fatty acid is found in high concentration (from 60 up to 75%) in seed oils of several Asteraceae genera, including Stokesia, Vernonia, and Crepis [PMID 7033990], as well as certain Euphorbiaceae species such as Euphorbia lagascae and Bernardia pulchella. Small amount of vernolate and related epoxy fatty acids are also found in Avena sativa (white oat) [PMID 18707115]. Epoxy fatty acids are valuable products and are widely used as plastisizers. The ability of the epoxy group to crosslink makes vernolate-containing oils useful in adhesives and coating materials such as paint. It can also be used as a precursor of monomeric components of nylon-11 and nylon-12. Several types of enzymes have been reported to catalyze the synthesis of vernolate from linoleate. In Crepis palaestina a fatty acid desaturase-like enzyme is responsible for the epoxidation (see vernolate biosynthesis I) [PMID 9572738]. In the plant Euphorbia lagascae two different enzymes have been described - a peroxygenase that can epoxidize free linoleate to generate vernolate [PMID 8267615, 21784965] (see vernolate biosynthesis III), and a cytochrome P450 enzyme (this pathway). About This Pathway The cytochrome P450 has been reported to act on linoleate bound to phosphatidylcholine [PMID 8489257] as well as on free linoleate [PMID 8267615]. A cDNA encoding the enzyme, CYP726A1, was isolated from Euphorbia lagascae and heterologously expressed in yeast, confirming its proposed activity [PMID 11842164]. Its epoxygenase activity was demonstrated in an in vitro enzyme assay with the labeled substrate sn-1-palmitoyl-sn-2-[1[14C]linoleoyl-phosphatidylcholine. The epoxygenase activity was also demonstrated in an in vivo assay of the transgenic yeast cells when the growth medium was supplied with either linoleate or α-linolenate [PMID 11842164].
